1,2-propanediol degradation in Roseospira marina

Class: Polyol metabolism. Proteins placed by automatic annotation (unreviewed entries).

Member: phosphate propanoyltransferase (EC 2.3.1.222). Genes: F1188_03920 (A0A5M6IFZ3)
  propanoyl-CoA + phosphate = propanoyl phosphate + CoA [RHEA:28046]
